Organism: Trifolium pratense
Source: MapMan bin assignment (PLAZA 5.0)

I catalytic components (2):
TPR.G8542, TPR.G28490

II catalytic components (4):
TPR.G15359, TPR.G34361, TPR.G25137, TPR.G6631

III catalytic components (3):
TPR.G26445, TPR.G2993, TPR.G29748

IV catalytic components (3):
TPR.G1854, TPR.G33163, TPR.G6660

V catalytic components (4):
TPR.G1854, TPR.G25078, TPR.G27822, TPR.G40366

I-V shared regulatory components (28):
TPR.G39710, TPR.G17155, TPR.G9316, TPR.G30065, TPR.G34872, TPR.G4935, TPR.G2792, TPR.G3662, TPR.G10905, TPR.G9873, TPR.G16115, TPR.G4479, TPR.G3844, TPR.G37052, TPR.G20952, TPR.G8331, TPR.G29359, TPR.G13205, TPR.G24320, TPR.G22698, TPR.G11712, TPR.G28896, TPR.G19698, TPR.G32074, TPR.G5757,
TPR.G14696, TPR.G3298, TPR.G28420

MapMan bin: RNA biosynthesis > DNA-dependent RNA polymerase (Pol) complexes
Identifier: 15.1
Parent bin: RNA biosynthesis
Child terms with annotated genes: RNA biosynthesis > DNA-dependent RNA polymerase (Pol) complexes > Pol I catalytic components (2); RNA biosynthesis > DNA-dependent RNA polymerase (Pol) complexes > Pol II catalytic components (4); RNA biosynthesis > DNA-dependent RNA polymerase (Pol) complexes > Pol III catalytic components (3); RNA biosynthesis > DNA-dependent RNA polymerase (Pol) complexes > Pol IV catalytic components (3); RNA biosynthesis > DNA-dependent RNA polymerase (Pol) complexes > Pol V catalytic components (4); RNA biosynthesis > DNA-dependent RNA polymerase (Pol) complexes > Pol I-V shared regulatory components (28)
